MapMan bin: Chromatin organisation > chromatin structure > structure modulation > regulatory factor (DEK)
Species: Magnolia biondii
Database: MapMan bin assignment (PLAZA 5.0)
Identifier: 12.1.4.1
Parent bin: Chromatin organisation > chromatin structure > structure modulation

Genes assigned to this bin (4):
MBI16_g46682_MAGBIO, MBI19_g14894_MAGBIO, MBI11_g13055_MAGBIO, MBI16_g22139_MAGBIO
